Organism: Oryza minuta

Inferred computationally, by protein orthology, from the curated rice pathway; names of forms and residue numbers follow that pathway's proteins.

Steps (the source gives no order; links and order are inferred where one step's product is used by another), forming a cycle whose starting point here is arbitrary:

Step 1. Fe(III)-DMA influx through YSL15 membrane transporter
Equation: Fe(III)-DMA [extracellular region] → Fe(III)-DMA [cytosol]
Where:
  Fe(III)-DMA = complex of 2'-deoxymugineic acid, Fe3+
Leads to: step 2

Step 2. Export of Fe(III)-DMA from xylem cell to extracellular space
Equation: Fe(III)-DMA [cytosol] → Fe(III)-DMA [extracellular region]
Leads to: step 1, step 3, step 4

Step 3. Fe(III)-DMA influx through YSL16 membrane transporter
Equation: Fe(III)-DMA [extracellular region] → Fe(III)-DMA [cytosol]
Enzyme or catalyst: Homologues of YSL15 [plasma membrane], iron chelate transmembrane transporter activity
Where:
  Homologues of YSL15 = any of MiLcomp140618_c0_seq1, MiLcomp140302_c0_seq2, MiLcomp140302_c0_seq1
Leads to: step 2

Step 4. Import of Fe(III)-DMA from extracellular space to phloem cell
Equation: Fe(III)-DMA [extracellular region] → Fe(III)-DMA [cytosol]
Leads to: step 2

Step 5. Export of Fe(II)-NA from xylem cell to extracellular space
Equation: Fe(II)-NA [cytosol] → Fe(II)-NA [extracellular region]
Where:
  Fe(II)-NA = complex of nicotianamine, Fe2+
  nicotianamine = (S,S,S)-nicotianamine
Leads to: step 6

Step 6. Import of Fe(II)-NA from extracelluar space to phloem cell
Equation: Fe(II)-NA [extracellular region] → Fe(II)-NA [cytosol]
Enzyme or catalyst: Homologues of YSL15 [plasma membrane], iron-nicotianamine transmembrane transporter activity
Leads to: step 5

Step 7. DMA efflux mediated by TOM1
Equation: 2'-deoxymugineic acid [cytosol] → 2'-deoxymugineic acid [extracellular region]
Enzyme or catalyst: Homologues of TOM2 [plasma membrane], transmembrane transporter activity
Where:
  Homologues of TOM2 = any of MiLcomp108143_c0_seq1, MiLcomp140941_c0_seq2, MiLcomp136304_c1_seq3, MiLcomp808_c0_seq1, MiLcomp136304_c1_seq2, MiLcomp108143_c0_seq2, MiLcomp133055_c0_seq3, MiLcomp140941_c0_seq1, MiLcomp109863_c0_seq2, MiLcomp106432_c0_seq1, MiLcomp109863_c0_seq1, MiLcomp136304_c1_seq1, MiLcomp140221_c0_seq1

Step 8. Fe(II) influx through IRT1 membrane transporter
Equation: Fe2+ [extracellular region] → Fe2+ [cytosol]

Step 9. Fe(II) influx through IRT2 membrane transporter
Equation: Fe2+ [extracellular region] → Fe2+ [cytosol]
Enzyme or catalyst: Homologues of IRT2 [plasma membrane], zinc ion transmembrane transporter activity
Where:
  Homologues of IRT2 = any of MiLcomp141913_c0_seq2, MiLcomp132864_c0_seq1, MiLcomp88589_c0_seq1, MiLcomp141913_c0_seq3, MiLcomp142018_c0_seq5, MiLcomp71814_c0_seq1, MiLcomp2232648_c0_seq1, MiLcomp126659_c0_seq2, MiLcomp121189_c0_seq1

Step 10. Fe(II) influx through NRAMP1 membrane transporter
Equation: Fe2+ [extracellular region] → Fe2+ [cytosol]
Enzyme or catalyst: Homologues of NRAMP1 [plasma membrane], iron ion transmembrane transporter activity
Where:
  Homologues of NRAMP1 = any of MiLcomp138810_c0_seq1, MiLcomp107878_c0_seq1, MiLcomp136145_c0_seq1, MiLcomp142688_c0_seq1, MiLcomp142002_c0_seq4, MiLcomp142002_c0_seq3

Step 11. Export of Fe(II) from xylem cell to extracellular space
Equation: Fe2+ [cytosol] → Fe2+ [extracellular region]

Step 12. Import of Fe(II) from extracellular space to phloem cell
Equation: Fe2+ [extracellular region] → Fe2+ [cytosol]
Enzyme or catalyst: Homologues of IRT1 [plasma membrane], zinc ion transmembrane transporter activity
Where:
  Homologues of IRT1 = any of MiLcomp142548_c0_seq9, MiLcomp142548_c0_seq1, MiLcomp126659_c0_seq1, MiLcomp142548_c0_seq5, MiLcomp142548_c0_seq4, MiLcomp138515_c0_seq2, MiLcomp138515_c0_seq1, MiLcomp142548_c0_seq2, MiLcomp125553_c0_seq1, MiLcomp140961_c0_seq1, MiLcomp130642_c0_seq1, MiLcomp142548_c0_seq3, MiLcomp138515_c0_seq3, MiLcomp140961_c0_seq2, MiLcomp138515_c0_seq4, MiLcomp142548_c0_seq6

Step 13. DMA efflux mediated by TOM2
Equation: 2'-deoxymugineic acid [cytosol] → 2'-deoxymugineic acid [extracellular region]
Enzyme or catalyst: Homologues of TOM2 [plasma membrane], transmembrane transporter activity

Genes (47): MiLcomp106432_c0_seq1, MiLcomp107878_c0_seq1, MiLcomp108143_c0_seq1, MiLcomp108143_c0_seq2, MiLcomp109863_c0_seq1, MiLcomp109863_c0_seq2, MiLcomp121189_c0_seq1, MiLcomp125553_c0_seq1, MiLcomp126659_c0_seq1, MiLcomp126659_c0_seq2, MiLcomp130642_c0_seq1, MiLcomp132864_c0_seq1, MiLcomp133055_c0_seq3, MiLcomp136145_c0_seq1, MiLcomp136304_c1_seq1, MiLcomp136304_c1_seq2, MiLcomp136304_c1_seq3, MiLcomp138515_c0_seq1, MiLcomp138515_c0_seq2, MiLcomp138515_c0_seq3, MiLcomp138515_c0_seq4, MiLcomp138810_c0_seq1, MiLcomp140221_c0_seq1, MiLcomp140302_c0_seq1, MiLcomp140302_c0_seq2, MiLcomp140618_c0_seq1, MiLcomp140941_c0_seq1, MiLcomp140941_c0_seq2, MiLcomp140961_c0_seq1, MiLcomp140961_c0_seq2, MiLcomp141913_c0_seq2, MiLcomp141913_c0_seq3, MiLcomp142002_c0_seq3, MiLcomp142002_c0_seq4, MiLcomp142018_c0_seq5, MiLcomp142548_c0_seq1, MiLcomp142548_c0_seq2, MiLcomp142548_c0_seq3, MiLcomp142548_c0_seq4, MiLcomp142548_c0_seq5, MiLcomp142548_c0_seq6, MiLcomp142548_c0_seq9, MiLcomp142688_c0_seq1, MiLcomp2232648_c0_seq1, MiLcomp71814_c0_seq1, MiLcomp808_c0_seq1, MiLcomp88589_c0_seq1

Pathway: Iron uptake and transport in root vascular system
Plant Reactome R-OMI-9025727; GO: iron ion transport (GO:0006826)

Part of: Response to iron deficiency